Fatty acid beta-oxidation in Novibacillus thermophilus

Class: Lipid metabolism. Proteins placed by automatic annotation (unreviewed entries).

Member: 3-hydroxyacyl-CoA dehydrogenase (EC 1.1.1.35). Genes: B0W44_08495 (A0A1U9K734)
  a (3S)-3-hydroxyacyl-CoA + NAD(+) = a 3-oxoacyl-CoA + NADH + H(+) [RHEA:22432]
